EMBL GEMs Nitratireductor indicus C115: genome-scale metabolic model of Nitratireductor indicus C115
Built automatically with CarveMe from the RefSeq genome (Machado et al. 2018, PMID 30192979).

The model has 1711 reactions, 1224 metabolites and 988 genes. Metabolites by compartment: cytosol 868, periplasm 198, extracellular space 158.
The model file names no subsystems; reactions are grouped by the subsystem or pathway that their identifiers have in BiGG, VMH, KEGG or MetaCyc, so a group may be only a fragment of its pathway.

Subsystems (reactions, genes):
- Exchange and demand reactions: 159, 0
- Transport, Inner Membrane: 137, 109
- Cofactor and Prosthetic Group Biosynthesis: 136, 117
- Cell Envelope Biosynthesis: 113, 48
- Glycerophospholipid metabolism: 109, 17
- Alternate Carbon Metabolism: 102, 98
- Nucleotide Salvage Pathway: 94, 66
- Transport, Outer Membrane Porin: 78, 5
- Transport: 65, 91
- Membrane Lipid Metabolism: 59, 42
- Inorganic Ion Transport and Metabolism: 45, 40
- Arginine and proline metabolism: 40, 41
- Murein Recycling: 28, 17
- Transport, extracellular: 26, 19
- Purine and Pyrimidine Biosynthesis: 21, 24
- Reactions with no subsystem: 21, 13
- Valine, leucine, and isoleucine metabolism: 20, 22
- Tyrosine, Tryptophan, and Phenylalanine Metabolism: 19, 29
- Glycolysis / Gluconeogenesis: 18, 18
- Transport, Outer Membrane: 17, 5
- Oxidative Phosphorylation: 17, 24
- Lysine metabolism: 16, 9
- Methionine Metabolism: 16, 17
- Histidine metabolism: 16, 18
- PHAs Metabolism: 14, 1
- Murein Biosynthesis: 13, 8
- Threonine and Lysine Metabolism: 13, 23
- Folate Metabolism: 13, 12
- Amino acids and related molecules: 12, 8
- Pentose phosphate pathway: 12, 11
- Citric Acid Cycle: 11, 12
- Lipopolysaccharide Biosynthesis / Recycling: 11, 10
- Pyruvate metabolism: 10, 11
- Cysteine Metabolism: 10, 18
- Glycine and Serine Metabolism: 10, 15
- Carbohydrates and related molecules: 9, 5
- 4 hydroxyphenylacetate catabolism: 8, 12
- Nitrogen metabolism: 8, 9
- Nucleotides and nucleic acids: 7, 6
- Alanine and Aspartate Metabolism: 7, 13
- Tyrosine metabolism: 6, 7
- Anaplerotic Reactions: 6, 8
- Aromatic Compounds Degradation, B Ketoadipate pathway: 5, 5
- Lipids: 5, 1
- Aromatic Compound degradation: 5, 2
- Valine, leucine and isoleucine degradation: 5, 2
- Vitamins and Cofactor Biosynthesis: 4, 4
- Butanoate metabolism: 4, 3
- Methylglyoxal Metabolism: 4, 6
- Other Amino Acid Metabolism: 4, 7
- Central Metabolism: 4, 8
- Glycine, serine, alanine, and threonine metabolism: 4, 4
- NAD Metabolism: 4, 4
- Aromatic Acid Breakdown: 3, 5
- Fatty Acid Degradation: 3, 4
- Riboflavin metabolism: 3, 3
- Propanoate metabolism: 3, 3
- Nucleotides: 3, 1
- TCA cycle: 3, 5
- Glycerolipid metabolism: 3, 5
- Pyrimidine catabolism: 3, 2
- Polyprenyl Metabolism: 3, 2
- Fatty acid activation: 3, 4
- Fructose and mannose metabolism: 3, 3
- Phosphate and sulfur: 3, 0
- Membrane bioenergetics: 3, 1
- Putative Transporters: 3, 0
- Glutamate metabolism: 3, 6
- Glyoxylate and dicarboxylate metabolism: 3, 6
- Pentose and glucuronate interconversions: 3, 2
- Nucleotide Metabolism: 2, 2
- Amino Acid Metabolism: 2, 3
- Sulfur metabolism: 2, 2
- Glycine, serine and threonine metabolism: 2, 5
- Fatty acid synthesis: 2, 4
- Glycolysis: 2, 2
- Glyoxylate Metabolism: 2, 2
- Channel-type facilitator: 2, 7
- Biomass and maintenance functions: 2, 2
- Gluconeogenesis: 2, 2
- Respiration: 2, 2
- Benzoate degradation: 1, 3
- Urea cycle and metabolism of amino groups: 1, 1
- Transport of unknown mechanism: 1, 0
- Coenzymes and prosthetic groups: 1, 1
- Purine metabolism (De novo): 1, 2
- IMP Biosynthesis: 1, 2
- Stickland Reaction: 1, 1
- Redox Metabolism: 1, 2
- Alternate Carbon and Nitrogen source, Amines and Polyamines Metabolism: 1, 2
- Pyrimidine metabolism: 1, 1
- Folate biosynthesis: 1, 2
- Phenylacetyl-CoA pathway: 1, 3
- Methane metabolism: 1, 6
- One carbon pool by folate: 1, 0
- Membrane Metabolism: 1, 0
- Calvin cycle/Pentose phosphate pathway: 1, 1
- Purine metabolism: 1, 1
- Terpenoid backbone biosynthesis: 1, 2
- Starch and sucrose metabolism: 1, 1
- Inositol phosphate metabolism: 1, 1
- 1 2 Propanediol Catabolism: 1, 1
- Inositol Metabolism: 1, 1
- Nicotinate and nicotinamide metabolism: 1, 1
- Other: 1, 0
- Glutathione metabolism: 1, 2
- Photorespiration/Glyoxylate Degredation: 1, 1
- Phenylalanine metabolism: 1, 5
- Vitamin B6 metabolism: 1, 1
- Secondary transporters: 1, 0
- Cofactor Metabolism: 1, 0
- Alanine, aspartate and glutamate metabolism: 1, 0
- Oxidoreduction of electron transfer metabolites: 1, 1
- SUCC transport: 1, 1
- Cofactor and Prosthetic Group Metabolism: 1, 3
- ATP-driven transport: 1, 5
- Tryptophan metabolism: 1, 5
- UREA CYCLE: 1, 7
- Transport, ABC system: 1, 5

Biomass reaction Biomass reaction: 0.000215957 10-Formyltetrahydrofolate + 0.497466 L-Alanine + 0.000215957 S-Adenosyl-L-methionine + 0.286451 L-Arginine + 0.233442 L-Asparagine + 0.233442 L-Aspartate + 52.4155 ATP + 0.00504062 Calcium + 0.00504062 Chloride + 0.000557809 Coenzyme A + 9.68419e-05 Co2+ + 0.129292 CTP + 0.000686609 Cu2+ + 0.0886878 L-Cysteine + 0.0253397 DATP + 0.0261638 DCTP + 0.0261638 DGTP + 0.0253397 DTTP + 0.000215957 Flavin adenine dinucleotide oxidized + 0.00650293 Fe2+ + 0.00756142 Fe3+ + 0.254849 L-Glutamine + 0.254849 L-Glutamate + 0.59329 Glycine + 0.208303 GTP + 47.0666 H2O + 0.0917461 L-Histidine + 0.281354 L-Isoleucine + 0.189029 Potassium + 0.436303 L-Leucine + 0.332324 L-Lysine + 0.148832 L-Methionine + 0.00840103 Magnesium + 0.000215957 5,10-Methylenetetrahydrofolate + 0.000669178 Mn2+ + 9.68419e-05 Menaquinol 8 + 0.00177318 Nicotinamide adenine dinucleotide + 0.000432883 Nicotinamide adenine dinucleotide phosphate + 0.179414 L-Phenylalanine + 0.214074 L-Proline + 0.000215957 Pyridoxal 5'-phosphate + 0.000215957 Riboflavin + 0.208977 L-Serine + 0.004201 Sulfate + 0.000215957 5,6,7,8-Tetrahydrofolate + 0.000215957 Thiamine diphosphate + 0.245675 L-Threonine + 0.0550478 L-Tryptophan + 0.133541 L-Tyrosine + 0.0968419 Undecaprenyl-diphospho-N-acetylmuramoyl-(N-acetylglucosamine)-L-ala-D-glu-meso-2,6-diaminopimeloyl-D-ala-D-ala + 0.139553 UTP + 0.409798 L-Valine + 0.000330231 Zinc => 52.2462 ADP + 52.2462 H+ + 52.242 Phosphate + 0.749462 Diphosphate